Organism: Ramlibacter lithotrophicus. Proteins placed by automatic annotation (unreviewed entries).

Other members. Genes: efp (RAMLITH_04765, A0A7X6DDH4)

Pathway: polypeptide chain elongation (protein biosynthesis) in Ramlibacter lithotrophicus.
